# Cobalamin transport and metabolism - Kaistella antarctica
KEGG pathway cant04980
Organism: Kaistella antarctica (Prokaryotes > Bacteria > Bacteroidota > Kaistella)
Genes are placed on KEGG's reference pathway by orthology. The organism may not use every step.
Only part of this genome's gene assignments is listed here.
Class: Organismal Systems > Digestive system

[Interactions and regulation (reference wiring, genes placed by orthology)]
- yvqK activates Cob(II)alamin by binding.
- Cobamide coenzyme activates mutB_1/mutB_2.
- Cobamide coenzyme binds argK.
- argK binds mutB_1/mutB_2.

[Genes]
- metH_1 (NCTC13489_01711): 5-methyltetrahydrofolate--homocysteine methyltransferase [K00548; EC 2.1.1.13]
- metH_2 (NCTC13489_01713): 5-methyltetrahydrofolate--homocysteine methyltransferase [K00548; EC 2.1.1.13]
- yvqK (NCTC13489_01736): cob(I)alamin adenosyltransferase [K00798; EC 2.5.1.17]
- mutB_1 (NCTC13489_00545): methylmalonyl-CoA mutase [K01847; EC 5.4.99.2]
- mutB_2 (NCTC13489_02278): methylmalonyl-CoA mutase [K01847; EC 5.4.99.2]
- argK (NCTC13489_02338): GTPase [K07588; EC 3.6.5.-]
